Valine, leucine, and isoleucine metabolism in Hymenobacter coccineus CCM 8649
Subsystem of EMBL GEMs Hymenobacter coccineus CCM 8649, a genome-scale metabolic model of Hymenobacter coccineus CCM 8649. It holds 16 reactions and 12 genes.
The model file names no subsystems; reactions are grouped by the subsystem or pathway that their identifiers have in BiGG, VMH, KEGG or MetaCyc, so a group may be only a fragment of its pathway.

1. Acetolactate synthase, EC 2.2.1.6
   H+ + 2 Pyruvate => (S)-2-Acetolactate + CO2  (cytosol)
   Genes: WP_068229536.1 and WP_070743863.1

2. Ketol-acid reductoisomerase (2,3-dihydroxy-3-methylbutanoate), EC 1.1.1.86
   (R)-2,3-Dihydroxy-3-methylbutanoate + NADP+ <=> (S)-2-Acetolactate + H+ + NADPH  (cytosol)

3. Dihydroxy-acid dehydratase (2,3-dihydroxy-3-methylbutanoate), EC 4.2.1.9
   (R)-2,3-Dihydroxy-3-methylbutanoate => 3-Methyl-2-oxobutanoate + H2O  (cytosol)
   Genes: WP_070743861.1 or WP_083325780.1

4. 2-isopropylmalate synthase, EC 2.3.3.13
   3-Methyl-2-oxobutanoate + Acetyl-CoA + H2O => 3-Carboxy-3-hydroxy-4-methylpentanoate + CoA + H+  (cytosol)
   Genes: WP_070743851.1

5. 2-isopropylmalate hydratase, EC 4.2.1.33
   2-Isopropylmaleate + H2O <=> 3-Carboxy-3-hydroxy-4-methylpentanoate  (cytosol)
   Genes: WP_070743853.1 or (WP_070743853.1 and WP_070743855.1)

6. Valine transaminase, EC 2.6.1.6
   2-Oxoglutarate + L-Valine <=> 3-Methyl-2-oxobutanoate + L-Glutamate  (cytosol)
   Genes: WP_070747153.1 or WP_070747739.1

7. Isoleucine transaminase, EC 2.6.1.42
   2-Oxoglutarate + L-Isoleucine <=> (S)-3-Methyl-2-oxopentanoate + L-Glutamate  (cytosol)
   Genes: WP_070747153.1 or WP_070747739.1

8. Leucine transaminase, EC 2.6.1.67
   2-Oxoglutarate + L-Leucine <=> 4-Methyl-2-oxopentanoate + L-Glutamate  (cytosol)
   Genes: WP_070747153.1

9. Leucine transaminase (irreversible), EC 2.6.1.67
   4-Methyl-2-oxopentanoate + L-Glutamate => 2-Oxoglutarate + L-Leucine  (cytosol)
   Genes: WP_070747739.1

10. 3-isopropylmalate dehydrogenase, EC 1.1.1.85
   3-Carboxy-2-hydroxy-4-methylpentanoate + NAD+ => 3-Carboxy-4-methyl-2-oxopentanoate + H+ + NADH  (cytosol)
   Genes: WP_070743857.1

11. 2-Oxo-4-methyl-3-carboxypentanoate decarboxylation, EC 1.1.1.85
   3-Carboxy-4-methyl-2-oxopentanoate + H+ => 4-Methyl-2-oxopentanoate + CO2  (cytosol)
   Genes: none (spontaneous)

12. 3-isopropylmalate dehydratase, EC 4.2.1.33
   3-Carboxy-2-hydroxy-4-methylpentanoate <=> 2-Isopropylmaleate + H2O  (cytosol)
   Genes: WP_070743853.1 or (WP_070743853.1 and WP_070743855.1)

13. L-threonine deaminase, EC 4.3.1.19
   L-Threonine => 2-Oxobutanoate + Ammonium  (cytosol)
   Genes: WP_070741544.1 or WP_070743867.1

14. 2-aceto-2-hydroxybutanoate synthase, EC 2.2.1.6
   2-Oxobutanoate + H+ + Pyruvate => (S)-2-Aceto-2-hydroxybutanoate + CO2  (cytosol)
   Genes: WP_068229536.1 and WP_070743863.1

15. Ketol-acid reductoisomerase (2-Acetolactate), EC 1.1.1.86
   (S)-2-Aceto-2-hydroxybutanoate + H+ + NADPH <=> (R)-2,3-Dihydroxy-3-methylpentanoate + NADP+  (cytosol)

16. Dihydroxy-acid dehydratase (2,3-dihydroxy-3-methylpentanoate), EC 4.2.1.9
   (R)-2,3-Dihydroxy-3-methylpentanoate => (S)-3-Methyl-2-oxopentanoate + H2O  (cytosol)
   Genes: WP_070743861.1 or WP_083325780.1